# Vancomycin resistance - Sphingomonas sabuli
KEGG pathway ssau01502
Organism: Sphingomonas sabuli (Prokaryotes > Bacteria > Alphaproteobacteria > Sphingomonas)
Projected from a reference pathway through KEGG orthologs, so not all of it need apply to this organism.
Only part of this genome's gene assignments is listed here.
Class: Human Diseases > Drug resistance: antimicrobial

Genes:
- H8M03_11035: phospho-N-acetylmuramoyl-pentapeptide-transferase [K01000; EC 2.7.8.13]
- alr (H8M03_04820): alanine racemase [K01775; EC 5.1.1.1]
- murG (H8M03_11050): UDP-N-acetylglucosamine--N-acetylmuramyl-(pentapeptide) pyrophosphoryl-undecaprenol N-acetylglucosamine transferase [K02563; EC 2.4.1.227]
